A KEGG organism pathway
Organism: Mammaliicoccus lentus (Prokaryotes > Bacteria > Bacilli > Mammaliicoccus)
Genes are placed on KEGG's reference pathway by orthology. The organism may not use every step.

Genes:
- dnaK (H3V22_02965): molecular chaperone DnaK [K04043]
- groL (H3V22_05140): chaperonin GroEL [K04077; EC 5.6.1.7]

This pathway is Integrated stress response (ISR) signaling pathway - Mammaliicoccus lentus.
KEGG pathway mlen04156
Class: Cellular Processes > Cell growth and death
